# Protein homeostasis > proteolysis > metallopeptidase activities > M10-class metalloprotease (Matrixin)

Organism: Trochodendron aralioides
Source: MapMan bin assignment (PLAZA 5.0)

Genes assigned to this bin (19):
- TAR622G0181
- TAR622G0594
- TAR622G0503
- TAR371G0281
- TAR622G0318
- TAR622G0817
- TAR622G0147
- TAR629G3141
- TAR636G1902
- TAR371G0364
- TAR371G0163
- TAR499G0002
- TAR274G0001
- TAR622G0727
- TAR622G0231
- TAR371G0837
- TAR274G0002
- TAR629G2860
- TAR622G0499

Identifier: 19.4.5.3
Parent bin: Protein homeostasis > proteolysis > metallopeptidase activities
